Organism: Actinidia chinensis

Inferred computationally, by protein orthology, from the curated rice pathway; names of forms and residue numbers follow that pathway's proteins.

Steps:

Step 1: a fatty acid+coenzyme A+ATP->a fatty acyl CoA+diphosphate+AMP
Inputs: a fatty acid + CoA-SH + ATP
Outputs: FACoA + PPi + AMP
Location: cytosol
Enzyme or catalyst: Long-chain-fatty-acid--CoA ligase., long-chain fatty acid-CoA ligase activity (EC 6.2.1.3)
Where:
  a fatty acid = fatty acid
  CoA-SH = coenzyme A(4-)
  FACoA = fatty acyl-CoA(4-)
  Long-chain-fatty-acid--CoA ligase. = any of CEY00_Acc11520, Homologues of Long-chain-fatty-acid--CoA ligase (LOC_OS05G25310.1)
  Homologues of Long-chain-fatty-acid--CoA ligase (LOC_OS05G25310.1) = any of CEY00_Acc13570, CEY00_Acc19169

Genes (3): CEY00_Acc11520, CEY00_Acc13570, CEY00_Acc19169

Name of the pathway: Acyl-CoA synthetase pathway
Plant Reactome R-ACH-1119623

Parent pathway: Fatty acid and lipid metabolism